Acetyl-CoA biosynthesis in Pseudoalteromonas arctica

Class: Metabolic intermediate biosynthesis. Proteins placed by automatic annotation (unreviewed entries).

Sub-pathway: acetyl-CoA from acetate
Step 1 of 2: acetate kinase (EC 2.7.2.1). Genes: ackA (HHO47_00720, A0A7Y0DPS7)
  acetate + ATP = acetyl phosphate + ADP [RHEA:11352]
Step 2 of 2: phosphate acetyltransferase (EC 2.3.1.8). Genes: pta (HHO47_00725, A0A7Y0DPU4)
  acetyl-CoA + phosphate = acetyl phosphate + CoA [RHEA:19521]
